Pathway: Mycolic acid biosynthesis - Azospirillum thermophilum
KEGG pathway azz00074
Organism: Azospirillum thermophilum (Prokaryotes > Bacteria > Alphaproteobacteria > Azospirillum)
The steps and any description are KEGG's general ones. This genome's genes are matched to them by orthology.
Class: Metabolism > Lipid metabolism

[Reactions]
  Malonyl-CoA + Acyl-carrier protein => Malonyl-[acyl-carrier protein]. Malonyl-CoA + Acyl-carrier protein <=> CoA + Malonyl-[acyl-carrier protein] (R01626, EC 2.3.1.39). Catalysed by [acyl-carrier-protein] S-malonyltransferase: fabD (DEW08_13780).
  Apo-[acyl-carrier protein] => Acyl-carrier protein. CoA + Apo-[acyl-carrier protein] <=> Adenosine 3',5'-bisphosphate + Acyl-carrier protein (R01625, EC 2.7.8.7). Catalysed by holo-[acyl-carrier protein] synthase: DEW08_23695.

[Other genes on the map]
  DEW08_04335: hypothetical protein [K02078]
  DEW08_08385: acyl carrier protein [K02078]
  DEW08_08390: acyl carrier protein [K02078]
  DEW08_13770: acyl carrier protein [K02078]
